A KEGG organism pathway
Organism: Paludisphaera borealis (Prokaryotes > Bacteria > Planctomycetota > Paludisphaera)
Genes are placed on KEGG's reference pathway by orthology. The organism may not use every step.

## Interactions and regulation (reference wiring, genes placed by orthology)
- Key: -> activation, -| inhibition, => induced expression, =| repressed expression, --- binding, -+- dissociation, ..> indirect effect, -/- lost interaction, ... state change.
- Sulfate/Thiosulfate is linked to the complex of cysA_2 + cysW + cysT (relation type not given)
- Orthophosphate is linked to the complex of pstB + pstA + pstC + pstS (relation type not given)
- Lipopolysaccharide is linked to the complex of tagH_2/tagH + tagG_2/tagG (relation type not given)
- Alkanesulfonate is linked to the complex of ssuB + cmpB + ssuA (relation type not given)
- Sodium cation is linked to the complex of natA_2 + natB (relation type not given)
- Fe3+ is linked to the complex of ycjP + idiA (relation type not given)
- Molybdate is linked to the complex of cysA_1 + modB + modA (relation type not given)
- Lipoprotein is linked to the complex of lolD_2/lolD_1 + lolE (relation type not given)
- Lipopolysaccharide is linked to the complex of lptB + BSF38_01255 [lptF] (relation type not given)
- Maltose/Maltodextrin is linked to ugpC (relation type not given)
- Galactose oligosaccharide/Cyclomaltodextrin/Maltodextrin is linked to ugpC (relation type not given)
- Melibiose/Raffinose/Isomaltotriose is linked to ugpC (relation type not given)
- Mannitol/D-Sorbitol is linked to ugpC (relation type not given)
- Sucrose/Maltose/alpha,alpha-Trehalose is linked to ugpC (relation type not given)
- Cellobiose is linked to ugpC (relation type not given)
- alpha-1,5-L-Arabinobiose/alpha-1,5-L-Arabinotriose/alpha-1,5-L-Arabinotetraose is linked to ugpC (relation type not given)
- Chitobiose is linked to ugpC (relation type not given)
- Phospholipid is linked to the complex of mkl + mlaE_1/mlaE_2/BSF38_04461 [mlaE] + BSF38_01021 [mlaD]/BSF38_02453 [mlaD]/BSF38_04462 [mlaD] (relation type not given)
- D-Glucose/D-Mannose is linked to ugpC (relation type not given)
- AI-2/D-Ribose/D-Xylose is linked to the complex of araG/mglA_1/mglA_2 + rbsC_2/rbsC_1/rbsC_3 + rbsB_2/rbsB_1/rbsB_3 (relation type not given)
- Cobalt ion is linked to the complex of nikQ + nikMN + cbiO (relation type not given)
- Nickel is linked to the complex of nikQ + nikMN + cbiO (relation type not given)

## Genes
- sbpA (BSF38_03023): Sulfate-binding protein [K23163]
- cysT (BSF38_03022): Sulfate transport system permease protein CysT [K02046]
- cysW (BSF38_03021): Sulfate transport system permease protein CysW [K02047]
- cysA_2 (BSF38_03020): Sulfate/thiosulfate import ATP-binding protein CysA [K02045; EC 7.3.2.3]
- ssuA (BSF38_00929): Putative aliphatic sulfonates-binding protein [K15553]
- cmpB (BSF38_00928): Bicarbonate transport system permease protein CmpB [K15554]
- ssuB (BSF38_00927): Aliphatic sulfonates import ATP-binding protein SsuB [K15555; EC 7.6.2.14]
- modA (BSF38_02331): Molybdate-binding periplasmic protein [K02020]
- modB (BSF38_02330): Molybdenum transport system permease protein ModB [K02018]
- cysA_1 (BSF38_02329): Sulfate/thiosulfate import ATP-binding protein CysA [K02017; EC 7.3.2.5]
- idiA (BSF38_01414): Iron deficiency-induced protein A [K02012]
- ycjP (BSF38_01270): Inner membrane ABC transporter permease protein YcjP [K02011]
- ugpC (BSF38_01152): sn-glycerol-3-phosphate import ATP-binding protein UgpC [K10112; EC 7.5.2.-]
- BSF38_01021: hypothetical protein [K02067]
- BSF38_02453: hypothetical protein [K02067]
- BSF38_04462: hypothetical protein [K02067]
- mlaE_1 (BSF38_01023): putative phospholipid ABC transporter permease protein MlaE [K02066]
- mlaE_2 (BSF38_02454): putative phospholipid ABC transporter permease protein MlaE [K02066]
- BSF38_04461: hypothetical protein [K02066]
- mkl (BSF38_01022): putative ribonucleotide transport ATP-binding protein mkl [K02065]
- rbsB_2 (BSF38_04694): D-ribose-binding periplasmic protein [K10439]
- rbsB_1 (BSF38_01329): D-ribose-binding periplasmic protein [K10439]
- rbsB_3 (BSF38_05772): D-ribose-binding periplasmic protein [K10439]
- rbsC_2 (BSF38_04689): Ribose transport system permease protein RbsC [K10440]
- rbsC_1 (BSF38_01331): Ribose transport system permease protein RbsC [K10440]
- rbsC_3 (BSF38_05774): Ribose transport system permease protein RbsC [K10440]
- araG (BSF38_04690): Arabinose import ATP-binding protein AraG [K10441; EC 7.5.2.7]
- mglA_1 (BSF38_01330): Galactose/methyl galactoside import ATP-binding protein MglA [K10441; EC 7.5.2.7]
- mglA_2 (BSF38_05773): Galactose/methyl galactoside import ATP-binding protein MglA [K10441; EC 7.5.2.7]
- rbsD (BSF38_03759): D-ribose pyranase [K06726; EC 5.4.99.62]
- pstS (BSF38_00131): Phosphate-binding protein PstS [K02040]
- pstC (BSF38_00132): Phosphate transport system permease protein PstC [K02037]
- pstA (BSF38_00133): Phosphate transport system permease protein PstA [K02038]
- pstB (BSF38_00134): Phosphate import ATP-binding protein PstB [K02036; EC 7.3.2.1]
- nikMN (BSF38_02212): Fused nickel transport protein NikMN [K02007]
- nikQ (BSF38_02213): Nickel transport protein NikQ [K02008]
- cbiO (BSF38_02214): Cobalt import ATP-binding protein CbiO [K02006]
- tagG_2 (BSF38_01371): Teichoic acid translocation permease protein TagG [K09690]
- tagG (BSF38_10013): Teichoic acid translocation permease protein TagG [K09690]
- tagH_2 (BSF38_01362): Teichoic acids export ATP-binding protein TagH [K09691; EC 7.5.2.14]
- tagH (BSF38_10012): Teichoic acids export ATP-binding protein TagH [K09691; EC 7.5.2.14]
- natB (BSF38_00881): ABC transporter permease protein NatB [K09696]
- natA_2 (BSF38_00882): ABC transporter ATP-binding protein NatA [K09697; EC 7.2.2.4]
- lolE (BSF38_01162): Lipoprotein-releasing system transmembrane protein LolE [K09808]
- lolD_2 (BSF38_01163): Lipoprotein-releasing system ATP-binding protein LolD [K09810; EC 7.6.2.-]
- lolD_1 (BSF38_00376): Lipoprotein-releasing system ATP-binding protein LolD [K09810; EC 7.6.2.-]
- BSF38_01255: hypothetical protein [K07091]
- lptB (BSF38_04581): Lipopolysaccharide export system ATP-binding protein LptB [K06861; EC 7.5.2.5]
- BSF38_04936: Putative multidrug export ATP-binding/permease protein [K11085; EC 7.5.2.6]

The pathway described above: ABC transporters - Paludisphaera borealis
KEGG pathway pbor02010
Class: Environmental Information Processing > Membrane transport

The ATP-binding cassette (ABC) transporters form one of the largest known protein families, and are widespread in bacteria, archaea, and eukaryotes. They couple ATP hydrolysis to active transport of a wide variety of substrates such as ions, sugars, lipids, sterols, peptides, proteins, and drugs. The structure of a prokaryotic ABC transporter usually consists of three components; typically two integral membrane proteins each having six transmembrane segments, two peripheral proteins that bind and hydrolyze ATP, and a periplasmic (or lipoprotein) substrate-binding protein. Many of the genes for the three components form operons as in fact observed in many bacterial and archaeal genomes. On the other hand, in a typical eukaryotic ABC transporter, the membrane spanning protein and the ATP-binding protein are fused, forming a multi-domain protein with the membrane-spanning domain (MSD) and the nucleotide-binding domain (NBD).
